Organism: Limnobacter SAORIC-580, genome GCF_013004065.1 (Betaproteobacteria); 1 of 17 orthologous groups of one pathway present.

- Ycf37, Photosystem I assembly protein Ycf37, contains TPR repeats (COG5714): HKT17_RS06070 (WP_240965920.1, 376 aa)
Not found in this genome: PsaA (COG5701), PsaB (COG5702), PsaC (COG5703), PsaD (COG5704), PsaE (COG5705), PsaF (COG5706), PsaI (COG5707), PsaJ (COG5708), PsaK (COG5709), PsaL (COG5710), PsaM (COG5711), Ycf4 (COG5712), Ycf3 (COG5713), Ycf33 (COG5715), LHCA5 (COG5743), PsaX (COG5745)

Pathway or system: Photosystem I.
